EMBL GEMs Streptomyces monomycini NRRL B 24309: Glyoxylate Metabolism
Organism: Streptomyces monomycini NRRL B 24309
4 reactions and 3 genes.
The model file names no subsystems; reactions are grouped by the subsystem or pathway that their identifiers have in BiGG, VMH, KEGG or MetaCyc, so a group may be only a fragment of its pathway.

reaction | equation | compartment | EC | gene rule | PMID
GLXCL: Glyoxalate carboligase | 2 Glyoxylate + H+ -> 2-Hydroxy-3-oxopropanoate + CO2 | cytosol | 4.1.1.47 | WP_030018646.1 | -
GLYCK: Glycerate kinase | ATP + (R)-Glycerate -> 3-Phospho-D-glycerate + ADP + H+ | cytosol | 2.7.1.31 | WP_078624289.1 | -
GLYCLTDx: Glycolate dehydrogenase (NAD) | Glyoxylate + H+ + NADH -> Glycolate + NAD+ | cytosol | 1.1.1.79 | WP_030019022.1 | -
OXACOAL | ATP + CoA + Oxalate -> AMP + Oxalyl-CoA + Diphosphate | cytosol | 6.2.1.8 | - | -